# Butanoate metabolism - Aerococcus christensenii
KEGG pathway acg00650
Organism: Aerococcus christensenii (Prokaryotes > Bacteria > Bacilli > Aerococcus)
Derived from the reference map by orthology, which does not show that the pathway is active here.
Class: Metabolism > Carbohydrate metabolism

Reactions:
* Acetyl-CoA <=> Acetoacetyl-CoA. 2 Acetyl-CoA <=> CoA + Acetoacetyl-CoA (R00238, EC 2.3.1.9). Catalysed by acetyl-CoA C-acetyltransferase: AWM71_00185.
* Acetoacetyl-CoA + Acetyl-CoA => (S)-3-Hydroxy-3-methylglutaryl-CoA. (S)-3-Hydroxy-3-methylglutaryl-CoA + CoA <=> Acetyl-CoA + H2O + Acetoacetyl-CoA (R01978, EC 2.3.3.10). Catalysed by hydroxymethylglutaryl-CoA synthase: AWM71_01805.
* Butanoyl-CoA <=> Butanoylphosphate. Butanoyl-CoA + Orthophosphate <=> CoA + Butanoylphosphate (R01174, EC 2.3.1.19). Catalysed by phosphate butyryltransferase: AWM71_06335.
* Butanoic acid <=> Butanoylphosphate. ATP + Butanoic acid <=> ADP + Butanoylphosphate (R01688, EC 2.7.2.7). Catalysed by butyrate kinase: AWM71_06340.
* Crotonoyl-CoA <=> (S)-3-Hydroxybutanoyl-CoA. (S)-3-Hydroxybutanoyl-CoA <=> Crotonoyl-CoA + H2O (R03026, EC 4.2.1.150). Catalysed by short-chain-enoyl-CoA hydratase: AWM71_00205.
